MapMan bin: Cellular respiration > glycolysis > cytosolic glycolysis > phosphoglycerate mutase
Species: Physcomitrium patens
Database: MapMan bin assignment (PLAZA 5.0)
Identifier: 2.1.1.6
Parent bin: Cellular respiration > glycolysis > cytosolic glycolysis

Genes assigned to this bin (5):
LOC112273900, LOC112283577, LOC112284637, LOC112293964, Pp3c6_17410
